L-lysine biosynthesis via DAP pathway in Thauera terpenica 58Eu

Class: Amino-acid biosynthesis. Proteins placed by automatic annotation (unreviewed entries).

Sub-pathway: (S)-tetrahydrodipicolinate from L-aspartate
Step 1 of 4: aspartate kinase (EC 2.7.2.4). Genes: M622_10115 (S9ZQE1)
  L-aspartate + ATP = 4-phospho-L-aspartate + ADP [RHEA:23776]
Step 2 of 4: aspartate-semialdehyde dehydrogenase (EC 1.2.1.11). Genes: asd (M622_08560, T0ALL2)
  L-aspartate 4-semialdehyde + phosphate + NADP(+) = 4-phospho-L-aspartate + NADPH + H(+) [RHEA:24284]
Step 3 of 4: 4-hydroxy-tetrahydrodipicolinate synthase (EC 4.3.3.7). Genes: dapA (M622_08855, T0ALR1)
  L-aspartate 4-semialdehyde + pyruvate = (2S,4S)-4-hydroxy-2,3,4,5-tetrahydrodipicolinate + H2O + H(+) [RHEA:34171]
Step 4 of 4: 4-hydroxy-tetrahydrodipicolinate reductase (EC 1.17.1.8). Genes: dapB (M622_09795, S9ZHY1)
  (S)-2,3,4,5-tetrahydrodipicolinate + NAD(+) + H2O = (2S,4S)-4-hydroxy-2,3,4,5-tetrahydrodipicolinate + NADH + H(+) [RHEA:35323]
  (S)-2,3,4,5-tetrahydrodipicolinate + NADP(+) + H2O = (2S,4S)-4-hydroxy-2,3,4,5-tetrahydrodipicolinate + NADPH + H(+) [RHEA:35331]

Sub-pathway: DL-2,6-diaminopimelate from (S)-tetrahydrodipicolinate
Step 1 of 1: diaminopimelate dehydrogenase (EC 1.4.1.16). Genes: M622_03200 (T0ATN7)
  meso-2,6-diaminopimelate + NADP(+) + H2O = (S)-2-amino-6-oxoheptanedioate + NH4(+) + NADPH + H(+) [RHEA:13561]

Sub-pathway: LL-2,6-diaminopimelate from (S)-tetrahydrodipicolinate (succinylase route)
Step 1 of 3: 2,3,4,5-tetrahydropyridine-2,6-dicarboxylate N-succinyltransferase (EC 2.3.1.117). Genes: dapD (M622_08065, T0ATB6)
  (S)-2,3,4,5-tetrahydrodipicolinate + succinyl-CoA + H2O = (S)-2-succinylamino-6-oxoheptanedioate + CoA [RHEA:17325]
Step 3 of 3: succinyl-diaminopimelate desuccinylase (EC 3.5.1.18). Genes: dapE (M622_08075, S9Z9K2)
  N-succinyl-(2S,6S)-2,6-diaminopimelate + H2O = (2S,6S)-2,6-diaminopimelate + succinate [RHEA:22608]

Sub-pathway: DL-2,6-diaminopimelate from LL-2,6-diaminopimelate
Step 1 of 1: diaminopimelate epimerase (EC 5.1.1.7). Genes: dapF (M622_10700, S9ZHD3)
  (2S,6S)-2,6-diaminopimelate = meso-2,6-diaminopimelate [RHEA:15393]

Sub-pathway: L-lysine from DL-2,6-diaminopimelate
Step 1 of 1: diaminopimelate decarboxylase (EC 4.1.1.20). Genes: lysA (M622_00070, S9ZIJ0)
  meso-2,6-diaminopimelate + H(+) = L-lysine + CO2 [RHEA:15101]
